Carubv10008993m.g targets
Capsella rubella, PlantRegMap

Method: promoter motif matches that lie in conserved elements or pass the FunTFBS conservation filter

Targets with a functional binding site (FunTFBS) (17):
Carubv10004339m.g, Carubv10004503m.g, Carubv10005183m.g, Carubv10005412m.g, Carubv10014817m.g, Carubv10016490m.g, Carubv10016673m.g, Carubv10016700m.g, Carubv10019941m.g, Carubv10020432m.g, Carubv10021053m.g, Carubv10025663m.g, Carubv10025689m.g, Carubv10025840m.g, Carubv10026030m.g, Carubv10026839m.g, Carubv10027659m.g

Targets with a motif in a conserved element (77):
Carubv10007216m.g, Carubv10003765m.g, Carubv10013273m.g, Carubv10009227m.g, Carubv10014325m.g, Carubv10026671m.g, Carubv10011755m.g, Carubv10010057m.g, Carubv10013350m.g, Carubv10004538m.g, Carubv10011155m.g, Carubv10005153m.g, Carubv10019494m.g, Carubv10025746m.g, Carubv10003254m.g, Carubv10009818m.g, Carubv10005924m.g, Carubv10003412m.g, Carubv10023206m.g, Carubv10005012m.g, Carubv10026261m.g, Carubv10027319m.g, Carubv10005383m.g, Carubv10007210m.g, Carubv10025805m.g,
Carubv10012324m.g, Carubv10027264m.g, Carubv10021649m.g, Carubv10017508m.g, Carubv10004059m.g, Carubv10019730m.g, Carubv10012109m.g, Carubv10016239m.g, Carubv10011840m.g, Carubv10019642m.g, Carubv10021127m.g, Carubv10004990m.g, Carubv10007268m.g, Carubv10008723m.g, Carubv10010874m.g, Carubv10016998m.g, Carubv10014692m.g, Carubv10020530m.g, Carubv10023125m.g, Carubv10016862m.g, Carubv10017991m.g, Carubv10001311m.g, Carubv10008861m.g, Carubv10016416m.g, Carubv10013625m.g,
Carubv10000954m.g, Carubv10014120m.g, Carubv10023085m.g, Carubv10022675m.g, Carubv10000204m.g, Carubv10017598m.g, Carubv10008139m.g, Carubv10008095m.g, Carubv10004895m.g, Carubv10016362m.g, Carubv10013046m.g, Carubv10001109m.g, Carubv10022459m.g, Carubv10015834m.g, Carubv10027652m.g, Carubv10009959m.g, Carubv10024431m.g, Carubv10018958m.g, Carubv10011798m.g, Carubv10008551m.g, Carubv10002149m.g, Carubv10002603m.g, Carubv10023454m.g, Carubv10020327m.g, Carubv10002259m.g,
Carubv10027759m.g, Carubv10017603m.g
